Lysosome - Janibacter cremeus
KEGG pathway jcr04142
Organism: Janibacter cremeus (Prokaryotes > Bacteria > Actinomycetota > Janibacter)
The steps and any description are KEGG's general ones. This genome's genes are matched to them by orthology.
Only part of this genome's gene assignments is listed here.
Class: Cellular Processes > Transport and catabolism

[Genes]
  O9K63_15795: formylglycine-generating enzyme family protein [K13444; EC 1.8.3.7]
